IMP biosynthesis via salvage pathway in Roseivivax sediminis

Class: Purine metabolism. Proteins placed by automatic annotation (unreviewed entries).

Sub-pathway: IMP from hypoxanthine
Step 1 of 1: hypoxanthine phosphoribosyltransferase (EC 2.4.2.8). Genes: SAMN04515678_11615 (A0A1I2D9B4)
  IMP + diphosphate = hypoxanthine + 5-phospho-alpha-D-ribose 1-diphosphate [RHEA:17973]
  GMP + diphosphate = guanine + 5-phospho-alpha-D-ribose 1-diphosphate [RHEA:25424]
